Arginine and proline metabolism - Mycobacterium shinjukuense
KEGG pathway mshj00330
Organism: Mycobacterium shinjukuense (Prokaryotes > Bacteria > Actinomycetota > Mycobacterium)
Derived from the reference map by orthology, which does not show that the pathway is active here.
Class: Metabolism > Amino acid metabolism

## Proline biosynthesis, glutamate => proline (module M00015, complete in this genome)
Step 1: L-Glutamate => L-Glutamyl 5-phosphate. ATP + L-Glutamate <=> ADP + L-Glutamyl 5-phosphate (R00239, EC 2.7.2.11). Catalysed by glutamate 5-kinase: proB (MSHI_07740).
Step 2: L-Glutamyl 5-phosphate => L-Glutamate 5-semialdehyde. L-Glutamate 5-semialdehyde + Orthophosphate + NADP+ <=> L-Glutamyl 5-phosphate + NADPH + H+ (R03313, EC 1.2.1.41). Catalysed by glutamate-5-semialdehyde dehydrogenase: proA (MSHI_07810).
Step 3: L-Glutamate 5-semialdehyde <=> (S)-1-Pyrroline-5-carboxylate. L-Glutamate 5-semialdehyde <=> (S)-1-Pyrroline-5-carboxylate + H2O (R03314). Non-enzymatic.
Step 4: (S)-1-Pyrroline-5-carboxylate <=> L-Proline. L-Proline + NADP+ <=> (S)-1-Pyrroline-5-carboxylate + NADPH + H+ (R01251, EC 1.5.1.2). Catalysed by pyrroline-5-carboxylate reductase: proC (MSHI_29390).

## Proline degradation, proline => glutamate (module M00970, complete in this genome)
Step 1: L-Proline => (S)-1-Pyrroline-5-carboxylate. L-Proline + Quinone <=> (S)-1-Pyrroline-5-carboxylate + Hydroquinone (R01253, EC 1.5.5.2). Catalysed by proline dehydrogenase: MSHI_03980.
Step 2: (S)-1-Pyrroline-5-carboxylate <=> L-Glutamate 5-semialdehyde. L-Glutamate 5-semialdehyde <=> (S)-1-Pyrroline-5-carboxylate + H2O (R03314). Non-enzymatic.
Step 3: L-Glutamate 5-semialdehyde => L-Glutamate. L-Glutamate 5-semialdehyde + NADP+ + H2O <=> L-Glutamate + NADPH + H+ (R13148, EC 1.2.1.88). Catalysed by 1-pyrroline-5-carboxylate dehydrogenase: rocA (MSHI_03970).

## GABA biosynthesis, eukaryotes, putrescine => GABA (module M00135, partly present)
Step 1: Putrescine => N-Acetylputrescine. Reaction R01156. No gene is listed for this step.
Step 2: N-Acetylputrescine => N4-Acetylaminobutanal. N-Acetylputrescine + H2O + Oxygen <=> N4-Acetylaminobutanal + Ammonia + Hydrogen peroxide (R04025, EC 1.4.3.4). Catalysed by monoamine oxidase: aofH (MSHI_24050).
Step 3: N4-Acetylaminobutanal => 4-Acetamidobutanoate. N4-Acetylaminobutanal + NAD+ + H2O <=> 4-Acetamidobutanoate + NADH + H+ (R05050, EC 1.2.1.3). Catalysed by aldehyde dehydrogenase (NAD+): MSHI_32550, MSHI_33300, aldA (MSHI_39970).
Step 4: 4-Acetamidobutanoate => 4-Aminobutanoate. Reaction R01987. No gene is listed for this step.

## Further reactions
S-Adenosylmethioninamine + Putrescine => Spermidine. S-Adenosylmethioninamine + Putrescine <=> 5'-Methylthioadenosine + Spermidine (R01920, EC 2.5.1.16). Catalysed by spermidine synthase: speE (MSHI_19630).
(S)-1-Pyrroline-5-carboxylate <=> L-Proline. L-Proline + NAD+ <=> (S)-1-Pyrroline-5-carboxylate + NADH + H+ (R01248, EC 1.5.1.2). Catalysed by pyrroline-5-carboxylate reductase: proC.
4-Guanidinobutanamide => 4-Guanidinobutanoate. 4-Guanidinobutanamide + H2O <=> 4-Guanidinobutanoate + Ammonia (R03180, EC 3.5.1.4). Catalysed by amidase: amiB2 (MSHI_04660), amiD (MSHI_06160), amiA2 (MSHI_08420), amiC (MSHI_22370).
4-Aminobutyraldehyde => 4-Aminobutanoate. 4-Aminobutyraldehyde + NADP+ + H2O <=> 4-Aminobutanoate + NADPH + H+ (R01986, EC 1.2.1.3). Catalysed by aldehyde dehydrogenase (NAD+): MSHI_32550, MSHI_33300, aldA.
4-Aminobutyraldehyde => 4-Aminobutanoate. 4-Aminobutyraldehyde + NAD+ + H2O <=> 4-Aminobutanoate + NADH + H+ (R02549, EC 1.2.1.3). Catalysed by aldehyde dehydrogenase (NAD+): MSHI_32550, MSHI_33300, aldA.
L-Glutamate 5-semialdehyde => L-Glutamate. L-Glutamate 5-semialdehyde + NAD+ + H2O <=> L-Glutamate + NADH + H+ (R00245, EC 1.2.1.88). Catalysed by 1-pyrroline-5-carboxylate dehydrogenase: rocA.
(S)-1-Pyrroline-5-carboxylate => L-Glutamate. (S)-1-Pyrroline-5-carboxylate + NAD+ + 2 H2O <=> L-Glutamate + NADH + H+ (R00707, EC 1.2.1.88). Catalysed by 1-pyrroline-5-carboxylate dehydrogenase: rocA.
L-1-Pyrroline-3-hydroxy-5-carboxylate => Hydroxyproline. Hydroxyproline + NAD+ <=> L-1-Pyrroline-3-hydroxy-5-carboxylate + NADH + H+ (R03291, EC 1.5.1.2). Catalysed by pyrroline-5-carboxylate reductase: proC.
L-1-Pyrroline-3-hydroxy-5-carboxylate => Hydroxyproline. Hydroxyproline + NADP+ <=> L-1-Pyrroline-3-hydroxy-5-carboxylate + NADPH + H+ (R03293, EC 1.5.1.2). Catalysed by pyrroline-5-carboxylate reductase: proC.
L-4-Hydroxyglutamate semialdehyde => L-erythro-4-Hydroxyglutamate. L-erythro-4-Hydroxyglutamate + NADH + H+ <=> L-4-Hydroxyglutamate semialdehyde + NAD+ + H2O (R05051, EC 1.2.1.88). Catalysed by 1-pyrroline-5-carboxylate dehydrogenase: rocA.
L-1-Pyrroline-3-hydroxy-5-carboxylate => L-erythro-4-Hydroxyglutamate. L-1-Pyrroline-3-hydroxy-5-carboxylate + NAD+ + 2 H2O <=> L-erythro-4-Hydroxyglutamate + NADH + H+ (R04444, EC 1.2.1.88). Catalysed by 1-pyrroline-5-carboxylate dehydrogenase: rocA.
L-1-Pyrroline-3-hydroxy-5-carboxylate => L-erythro-4-Hydroxyglutamate. L-1-Pyrroline-3-hydroxy-5-carboxylate + NADP+ + 2 H2O <=> L-erythro-4-Hydroxyglutamate + NADPH + H+ (R04445, EC 1.2.1.88). Catalysed by 1-pyrroline-5-carboxylate dehydrogenase: rocA.
D-Proline => 1-Pyrroline-2-carboxylate. D-Proline + Oxygen <=> 1-Pyrroline-2-carboxylate + Hydrogen peroxide (R02894, EC 1.4.3.3). Catalysed by D-amino-acid oxidase: aao (MSHI_12850).

## Modules complete in this genome
Proline biosynthesis, glutamate => proline (M00015)
Proline degradation, proline => glutamate (M00970)
